Organism: Candida albicans SC5314. Proteins placed by automatic annotation (unreviewed entries).

Sub-pathway: (R)-pantoate from 3-methyl-2-oxobutanoate
Step 1 of 2: 3-methyl-2-oxobutanoate hydroxymethyltransferase (EC 2.1.2.11). Genes: CAALFM_C100510WA (Q5ABB3)
  (6R)-5,10-methylene-5,6,7,8-tetrahydrofolate + 3-methyl-2-oxobutanoate + H2O = 2-dehydropantoate + (6S)-5,6,7,8-tetrahydrofolate [RHEA:11824]

Sub-pathway: (R)-pantothenate from (R)-pantoate and beta-alanine
Step 1 of 1: pantoate--beta-alanine ligase (AMP-forming) (EC 6.3.2.1). Genes: PAN6 (CAALFM_CR02580WA, A0A1D8PS97)
  (R)-pantoate + beta-alanine + ATP = (R)-pantothenate + AMP + diphosphate + H(+) [RHEA:10912]

Pathway: (R)-pantothenate biosynthesis (cofactor biosynthesis) in Candida albicans SC5314.
